Organism: Flintibacter hominis. Proteins placed by automatic annotation (unreviewed entries).

Sub-pathway: malonyl-CoA from acetyl-CoA
Step 1 of 1: biotin carboxylase (EC 6.3.4.14). Genes: accC (H8S11_07855, A0A8J6IY31)
  N(6)-biotinyl-L-lysyl-[protein] + hydrogencarbonate + ATP = N(6)-carboxybiotinyl-L-lysyl-[protein] + ADP + phosphate + H(+) [RHEA:13501]
Step 1 of 1: acetyl-CoA carboxytransferase (EC 2.1.3.15). Genes: accD (H8S11_07850, A0A8J6M6F9), accA (H8S11_07845, A0A8J6M740)
  N(6)-carboxybiotinyl-L-lysyl-[protein] + acetyl-CoA = N(6)-biotinyl-L-lysyl-[protein] + malonyl-CoA [RHEA:54728]

Pathway: malonyl-CoA biosynthesis (lipid metabolism) in Flintibacter hominis.
